L-tryptophan biosynthesis in Pelodictyon phaeoclathratiforme BU-1

Class: Amino-acid biosynthesis. Proteins placed by automatic annotation (unreviewed entries).

Sub-pathway: L-tryptophan from chorismate
Step 1 of 5: anthranilate synthase (EC 4.1.3.27). Genes: trpE (Ppha_1783, B4SBG1)
  chorismate + L-glutamine = anthranilate + pyruvate + L-glutamate + H(+) [RHEA:21732]
Step 5 of 5: tryptophan synthase (EC 4.2.1.20). Genes: trpB (Ppha_0827, B4SEM4), trpB (Ppha_2615, B4SFU9)
  (1S,2R)-1-C-(indol-3-yl)glycerol 3-phosphate + L-serine = D-glyceraldehyde 3-phosphate + L-tryptophan + H2O [RHEA:10532]
